EMBL GEMs Jeotgalibacillus soli Cunha et al 2012 P9: Methylglyoxal Metabolism
Organism: Jeotgalibacillus soli Cunha et al 2012 P9
5 reactions and 9 genes.
The model file names no subsystems; reactions are grouped by the subsystem or pathway that their identifiers have in BiGG, VMH, KEGG or MetaCyc, so a group may be only a fragment of its pathway.

1. Methylglyoxal synthase, EC 4.2.3.3
   Dihydroxyacetone phosphate -> Methylglyoxal + Phosphate  (cytosol)
   Genes: WP_041087794.1 or WP_041090091.1 (can also be spontaneous)

2. Aldose reductase (methylglyoxal), EC 1.1.1.-
   H+ + Methylglyoxal + NADPH -> Acetol + NADP+  (cytosol)
   Genes: WP_041086576.1 or WP_041086779.1 or WP_041086814.1 or WP_041088199.1

3. D-Lactaldehyde:NAD+ 1-oxidoreductase, EC 1.1.1.79
   H+ + Methylglyoxal + NADH -> D-Lactaldehyde + NAD+  (cytosol)
   Genes: WP_084219717.1

4. Lactoylglutathione lyase, EC 4.4.1.5
   Reduced glutathione + Methylglyoxal -> (R)-S-Lactoylglutathione  (cytosol)
   Genes: WP_041086446.1

5. Hydroxyacylglutathione hydrolase, EC 3.1.2.6
   H2O + (R)-S-Lactoylglutathione -> Reduced glutathione + H+ + D-Lactate  (cytosol)
   Genes: WP_041090265.1